MapMan bin: Multi-process regulation > phosphatidylinositol and inositol phosphate system > degradation > inositol-polyphosphate 1-phosphatase (SAL)
Species: Daucus carota
Database: MapMan bin assignment (PLAZA 5.0)
Identifier: 27.5.2.3
Parent bin: Multi-process regulation > phosphatidylinositol and inositol phosphate system > degradation

Genes assigned to this bin (1):
- DCAR_001208
